Organism: Mesorhizobium delmotii. Proteins placed by automatic annotation (unreviewed entries).

Member: D-alanine--D-alanine ligase (EC 6.3.2.4). Genes: ddlA (BQ8482_110348, A0A2P9ABA3), ddlB (BQ8482_90229, A0A2P9AXE8)
  2 D-alanine + ATP = D-alanyl-D-alanine + ADP + phosphate + H(+) [RHEA:11224]
Member: UDP-N-acetylmuramate dehydrogenase (EC 1.3.1.98). Genes: murB (BQ8482_60148, A0A2P9AVA5), murB (BQ8482_90230, A0A2P9AXM0)
  UDP-N-acetyl-alpha-D-muramate + NADP(+) = UDP-N-acetyl-3-O-(1-carboxyvinyl)-alpha-D-glucosamine + NADPH + H(+) [RHEA:12248]
Member: glutamate racemase (EC 5.1.1.3). Genes: murI (BQ8482_340109, A0A2P9APW7)
  L-glutamate = D-glutamate [RHEA:12813]
Member: UDP-N-acetylmuramoyl-L-alanine--D-glutamate ligase (EC 6.3.2.9). Genes: murD (BQ8482_90234, A0A2P9AXH2)
  UDP-N-acetyl-alpha-D-muramoyl-L-alanine + D-glutamate + ATP = UDP-N-acetyl-alpha-D-muramoyl-L-alanyl-D-glutamate + ADP + phosphate + H(+) [RHEA:16429]
Member: UDP-N-acetylglucosamine 1-carboxyvinyltransferase (EC 2.5.1.7). Genes: murA (BQ8482_110935, A0A2P9AD08)
  phosphoenolpyruvate + UDP-N-acetyl-alpha-D-glucosamine = UDP-N-acetyl-3-O-(1-carboxyvinyl)-alpha-D-glucosamine + phosphate [RHEA:18681]
Member: UDP-N-acetylmuramate--L-alanine ligase (EC 6.3.2.8). Genes: murC (BQ8482_90231, A0A2P9AXB6)
  UDP-N-acetyl-alpha-D-muramate + L-alanine + ATP = UDP-N-acetyl-alpha-D-muramoyl-L-alanine + ADP + phosphate + H(+) [RHEA:23372]
Member: UDP-N-acetylmuramoyl-L-alanyl-D-glutamate--2,6-diaminopimelate ligase (EC 6.3.2.13). Genes: murE (BQ8482_90237, A0A2P9AXC7)
  UDP-N-acetyl-alpha-D-muramoyl-L-alanyl-D-glutamate + meso-2,6-diaminopimelate + ATP = UDP-N-acetyl-alpha-D-muramoyl-L-alanyl-gamma-D-glutamyl-meso-2,6-diaminopimelate + ADP + phosphate + H(+) [RHEA:23676]
Member: peptidoglycan glycosyltransferase (EC 2.4.99.28). Genes: BQ8482_250016 (A0A2P9ALW9), mtgA (BQ8482_350112, A0A2P9AQN3), BQ8482_360014 (A0A2P9AR77), mrcA (BQ8482_480040, A0A2P9ATQ9), BQ8482_80127 (A0A2P9AWD8), BQ8482_90320 (A0A2P9AXX1)
  [GlcNAc-(1->4)-Mur2Ac(oyl-L-Ala-gamma-D-Glu-L-Lys-D-Ala-D-Ala)](n)-di-trans,octa-cis-undecaprenyl diphosphate + beta-D-GlcNAc-(1->4)-Mur2Ac(oyl-L-Ala-gamma-D-Glu-L-Lys-D-Ala-D-Ala)-di-trans,octa-cis-undecaprenyl diphosphate = [GlcNAc-(1->4)-Mur2Ac(oyl-L-Ala-gamma-D-Glu-L-Lys-D-Ala-D-Ala)](n+1)-di-trans,octa-cis-undecaprenyl diphosphate + di-trans,octa-cis-undecaprenyl diphosphate + H(+) [RHEA:23708]
Member: UDP-N-acetylmuramoyl-tripeptide--D-alanyl-D-alanine ligase (EC 6.3.2.10). Genes: murF (BQ8482_90236, A0A2P9AXD6)
  D-alanyl-D-alanine + UDP-N-acetyl-alpha-D-muramoyl-L-alanyl-gamma-D-glutamyl-meso-2,6-diaminopimelate + ATP = UDP-N-acetyl-alpha-D-muramoyl-L-alanyl-gamma-D-glutamyl-meso-2,6-diaminopimeloyl-D-alanyl-D-alanine + ADP + phosphate + H(+) [RHEA:28374]
Member: phospho-N-acetylmuramoyl-pentapeptide-transferase (EC 2.7.8.13). Genes: mraY (BQ8482_90235, A0A2P9AXF6)
  UDP-N-acetyl-alpha-D-muramoyl-L-alanyl-gamma-D-glutamyl-meso-2,6-diaminopimeloyl-D-alanyl-D-alanine + di-trans,octa-cis-undecaprenyl phosphate = di-trans,octa-cis-undecaprenyl diphospho-N-acetyl-alpha-D-muramoyl-L-alanyl-D-glutamyl-meso-2,6-diaminopimeloyl-D-alanyl-D-alanine + UMP [RHEA:28386]
Member: undecaprenyldiphospho-muramoylpentapeptide beta-N-acetylglucosaminyltransferase (EC 2.4.1.227). Genes: murG (BQ8482_90232, A0A2P9AXF5)
  di-trans,octa-cis-undecaprenyl diphospho-N-acetyl-alpha-D-muramoyl-L-alanyl-D-glutamyl-meso-2,6-diaminopimeloyl-D-alanyl-D-alanine + UDP-N-acetyl-alpha-D-glucosamine = di-trans,octa-cis-undecaprenyl diphospho-[N-acetyl-alpha-D-glucosaminyl-(1->4)]-N-acetyl-alpha-D-muramoyl-L-alanyl-D-glutamyl-meso-2,6-diaminopimeloyl-D-alanyl-D-alanine + UDP + H(+) [RHEA:31227]
Other members. Genes: BQ8482_100171 (A0A2P9AA40), BQ8482_110465 (A0A2P9ABL6), BQ8482_110637 (A0A2P9AC68), BQ8482_110871 (A0A2P9ACT9), BQ8482_110992 (A0A2P9AD58), BQ8482_111102 (A0A2P9ADL1), BQ8482_111465 (A0A2P9AEJ6), BQ8482_120054 (A0A2P9AFW0), BQ8482_190014 (A0A2P9AJI0), BQ8482_190050 (A0A2P9AJK5), BQ8482_20038 (A0A2P9AJW6), BQ8482_20241 (A0A2P9AKF1), BQ8482_210043 (A0A2P9AKY9), BQ8482_240003 (A0A2P9ALN6), BQ8482_250039 (A0A2P9AM08), BQ8482_350207 (A0A2P9AQY0), BQ8482_360090 (A0A2P9ARB6), BQ8482_360141 (A0A2P9ARE7), BQ8482_360144 (A0A2P9ARK2), BQ8482_380041 (A0A2P9ARR9), BQ8482_60043 (A0A2P9AVA9), BQ8482_60156 (A0A2P9AVE7), murJ (BQ8482_110644, A0A3F3SB37)

Pathway: peptidoglycan biosynthesis (cell wall biogenesis) in Mesorhizobium delmotii.
